Methionine biosynthesis in Berkelbacteria bacterium GW2011 GWE1 39 12

Genome GCA_001029735.1 (Other_Bacteria); 1 of 10 orthologous groups present.

- MetK, S-adenosylmethionine synthetase (COG0192; EC 2.5.1.6): UT28_C0001G0953 (AKM82730.1, 319 aa)
  L-methionine + ATP + H2O = S-adenosyl-L-methionine + phosphate + diphosphate
Not found in this genome: ThrA (COG0460), MetA (COG1897), MetC (COG0626), MET2 (COG2021), MET17 (COG2873), MetE (COG0620), MetH1 (COG0646), MetH2 (COG1410), MetK2 (COG1812)
